Glycogen biosynthesis in Ardenticatena maritima

Class: Glycan biosynthesis. Proteins placed by automatic annotation (unreviewed entries).

Member: glucose-1-phosphate adenylyltransferase (EC 2.7.7.27). Genes: glgC (ARMA_0436, A0A0M8K5C0)
  alpha-D-glucose 1-phosphate + ATP + H(+) = ADP-alpha-D-glucose + diphosphate [RHEA:12120]
